UDP-alpha-D-glucuronate biosynthesis in Arthrobacter bussei

Class: Nucleotide-sugar biosynthesis. Proteins placed by automatic annotation (unreviewed entries).

Sub-pathway: UDP-alpha-D-glucuronate from UDP-alpha-D-glucose
Step 1 of 1: UDP-glucose 6-dehydrogenase (EC 1.1.1.22). Genes: FNH21_11925 (A0A7X1NQY6), FNH21_11870 (A0A7X1NR19)
  UDP-alpha-D-glucose + 2 NAD(+) + H2O = UDP-alpha-D-glucuronate + 2 NADH + 3 H(+) [RHEA:23596]
